Clusters of the STRING functional association network
Organism: Helianthus annuus
Each line gives the genes, then the name.

A0A251RPG6, A0A251RQ64, A0A251RU48, A0A251SCM4, A0A251T332, A0A251TR48 -> Protein NDR1-like
A0A251S059, A0A251S0D6, A0A251S6T4, A0A251SC60, A0A251U0K8, A0A251VB51, A0A251VB52, A0A251VB54, A0A251VC85, A0A251VCF6 -> Protein NDR1-like, and Root cap
A0A251RT62, A0A251RUT0, A0A251RV42, A0A251RY86, A0A251RZQ9, A0A251S3K3, A0A251S5F9, A0A251S655, A0A251S665, A0A251S673, A0A251S6H8, A0A251S8H3, A0A251SA35, A0A251SAD1, TTL1, A0A251SDF0, A0A251SDP7, A0A251SDQ4, SQN, A0A251SI49, A0A251SM99, SGT1, SGT1A, HSP81-2, HSP83, A0A251SUG0, Hop1, HSP70, ATERDJ3A, A0A251T6K9, A0A251TBL2, A0A251TJJ6, A0A251TKP9, A0A251TM43, A0A251TNS0, A0A251TNS2, A0A251TTT1, A0A251TUD9, A0A251TVT4, RUBA, A0A251U6R5, ATP58IPK, A0A251UL67, A0A251UMJ7, A0A251UMS6, A0A251UN73, HSP70-2, A0A251UNR0, A0A251V5T8, Hsp89.1, A0A251V8I0, A0A251V8U0, HSP80, A0A251V9N0, A0A251VAN3, HSOP, A0A251VB12, A0A251VGA8, A0A251VMN6, A0A251VSR9 -> Mixed, incl. Hsp70 protein, and Heat shock protein Hsp90 family
A0A251S059, A0A251S0D6, A0A251S6T4, A0A251SC60, A0A251U0K8 -> Root cap, and Protein NDR1-like
A0A251RT62, A0A251RUT0, A0A251RV42, A0A251RY86, A0A251RZQ9, A0A251S3K3, A0A251S655, A0A251S665, A0A251S673, A0A251S6H8, A0A251S8H3, A0A251SA35, TTL1, A0A251SDF0, A0A251SDP7, SQN, A0A251SI49, A0A251SM99, SGT1, SGT1A, HSP81-2, HSP83, A0A251SUG0, Hop1, HSP70, ATERDJ3A, A0A251T6K9, A0A251TBL2, A0A251TJJ6, A0A251TKP9, A0A251TM43, A0A251TNS0, A0A251TNS2, A0A251TTT1, A0A251TUD9, A0A251TVT4, RUBA, A0A251U6R5, ATP58IPK, A0A251UMJ7, A0A251UMS6, A0A251UN73, HSP70-2, A0A251UNR0, A0A251V5T8, Hsp89.1, A0A251V8I0, A0A251V8U0, HSP80, A0A251V9N0, HSOP, A0A251VB12, A0A251VGA8, A0A251VMN6, A0A251VSR9 -> Mixed, incl. Heat shock protein Hsp90 family, and Hsp90 protein binding
AtPP2-B1, A0A251RSZ2, A0A251RZB6, A0A251S0T7, A0A251S6X8, A0A251SKI0, A0A251SS05, A0A251T077, A0A251T2B0, A0A251T3M5, A0A251T4G1, A0A251T5E7, A0A251TBA8, A0A251TBT7, A0A251TDR4, A0A251TEN8, SAP8, SAP16, A0A251TU88, A0A251TZ12, A0A251U7K5, A0A251UK55, AtPP2-B14, A0A251UM66, ZCF37, A0A251UTD5, A0A251UX81, A0A251UZH0, A0A251UZH1, A0A251V084, A0A251V0T7, A0A251V1P2, A0A251V5H9, A0A251VDG0, A0A251VE07, A0A251VMI1, A0A251VPZ5, A0A251VR91, B2BTS4_HELAN -> Mixed, incl. AN1-like Zinc finger, and ZCF37
AtPP2-B1, A0A251RZB6, A0A251T2B0, A0A251T3M5, A0A251T5E7, A0A251TBT7, A0A251TDR4, A0A251TU88, A0A251TZ12, A0A251U7K5, AtPP2-B14, A0A251UM66, ZCF37, A0A251UTD5, A0A251UX81, A0A251UZH0, A0A251UZH1, A0A251V0T7, A0A251VE07, A0A251VPZ5 -> ZCF37, and Phloem protein 2
A0A251RT62, A0A251RUT0, A0A251RV42, A0A251RY86, A0A251S3K3, A0A251S655, A0A251S665, A0A251S673, A0A251S6H8, A0A251S8H3, A0A251SA35, TTL1, A0A251SDF0, A0A251SDP7, SQN, A0A251SI49, A0A251SM99, SGT1, SGT1A, HSP81-2, A0A251SUG0, Hop1, A0A251T6K9, A0A251TBL2, A0A251TJJ6, A0A251TKP9, A0A251TM43, A0A251TNS0, A0A251TNS2, A0A251TTT1, A0A251TUD9, A0A251TVT4, A0A251U6R5, A0A251UMJ7, A0A251UMS6, A0A251UN73, A0A251UNR0, A0A251V5T8, Hsp89.1, A0A251V8I0, A0A251V8U0, A0A251V9N0, HSOP, A0A251VB12, A0A251VGA8, A0A251VMN6, A0A251VSR9 -> Mixed, incl. Hsp90 protein binding, and Heat shock protein Hsp90 family
A0A251RZB6, A0A251T2B0, A0A251T3M5, A0A251T5E7, A0A251TBT7, A0A251TDR4, A0A251TU88, A0A251TZ12, A0A251U7K5, AtPP2-B14, ZCF37, A0A251UX81, A0A251V0T7, A0A251VE07, A0A251VPZ5 -> Mixed, incl. ZCF37, and Anaerobic respiration
A0A251RZB6, A0A251T2B0, A0A251TDR4, A0A251TZ12, A0A251U7K5, ZCF37, A0A251UX81, A0A251V0T7, A0A251VE07, A0A251VPZ5 -> ZCF37, and Acetyltransferase (GNAT) domain
A0A251T2B0, A0A251U7K5, ZCF37, A0A251UX81, A0A251VE07 -> ZCF37
A0A251RT62, A0A251RY86, A0A251S3K3, A0A251S655, A0A251S6H8, A0A251S8H3, A0A251SA35, TTL1, A0A251SDF0, SQN, A0A251SI49, A0A251SM99, SGT1, SGT1A, HSP81-2, A0A251SUG0, Hop1, A0A251T6K9, A0A251TBL2, A0A251TJJ6, A0A251TKP9, A0A251TNS0, A0A251TNS2, A0A251TTT1, A0A251TUD9, A0A251TVT4, A0A251U6R5, A0A251UMJ7, A0A251UMS6, A0A251UN73, A0A251UNR0, A0A251V5T8, Hsp89.1, A0A251V8I0, A0A251V8U0, A0A251V9N0, HSOP, A0A251VB12, A0A251VGA8, A0A251VMN6, A0A251VSR9 -> Mixed, incl. Hsp90 protein binding, and Heat shock protein Hsp90 family
A0A251RSZ2, A0A251S0T7, A0A251S6X8, A0A251SKI0, A0A251SS05, A0A251T077, A0A251T4G1, A0A251TBA8, SAP16, A0A251V084, A0A251V1P2, A0A251V5H9, A0A251VDG0, A0A251VMI1, A0A251VR91, B2BTS4_HELAN -> AN1-like Zinc finger, and CYC/TB1, R domain
A0A251RY86, A0A251S6H8, SQN, A0A251SI49, A0A251SM99, SGT1, SGT1A, HSP81-2, A0A251SUG0, Hop1, A0A251T6K9, A0A251TBL2, A0A251TJJ6, A0A251TTT1, A0A251TVT4, A0A251U6R5, A0A251UMJ7, A0A251UMS6, A0A251UN73, A0A251V5T8, A0A251V8U0, A0A251V9N0, HSOP, A0A251VB12, A0A251VGA8, A0A251VMN6, A0A251VSR9 -> Hsp90 protein binding, and Hsp90 protein
A0A251S0T7, A0A251SS05, A0A251T077, SAP16, A0A251VDG0, A0A251VMI1, A0A251VR91 -> AN1-like Zinc finger
A0A251T4G1, A0A251V084, A0A251V1P2, A0A251V5H9, B2BTS4_HELAN -> CYC/TB1, R domain, and ubiE/COQ5 methyltransferase family
A0A251RY86, A0A251S6H8, SQN, A0A251SM99, SGT1, SGT1A, HSP81-2, A0A251SUG0, Hop1, A0A251T6K9, A0A251TBL2, A0A251TJJ6, A0A251TVT4, A0A251U6R5, A0A251UMS6, A0A251UN73, A0A251V5T8, A0A251V8U0, A0A251V9N0, A0A251VSR9 -> Hsp90 protein binding, and Hsp90 protein
A0A251S6H8, SQN, A0A251SM99, SGT1, SGT1A, HSP81-2, A0A251SUG0, Hop1, A0A251T6K9, A0A251TVT4, A0A251U6R5, A0A251UMS6, A0A251V9N0, A0A251VSR9 -> CS domain, and Heat shock protein Hsp90, N-terminal
A0A251RR26, A0A251RRT1, A0A251SGP8, ATGLR3.6, A0A251SI69, A0A251SI77, A0A251SLG2, A0A251SZD0, A0A251SZU8, A0A251T095, A0A251T2P0, A0A251T641, A0A251TFF6, GLUR2, A0A251TKV4, A0A251TLG0, A0A251TLG9, ATGLR2.3, A0A251TN36, A0A251TPM7, NDL1, A0A251TS79, A0A251TSC2, A0A251TSD5, A0A251TW89, A0A251TXM5, NDL2, A0A251U6Q8, ATGLR1.4, A0A251UDQ7, A0A251UIA2, A0A251UMZ7, A0A251UU78, A0A251V4A9, A0A251V4F4, A0A251V9H4, A0A251VCZ6, A0A251VR30, A0A251VRK0, A0A251VTG7, A0A251VTH7 -> Solute-binding protein family 3/N-terminal domain of MltF, and Ndr family
A0A251RR26, A0A251RRT1, ATGLR3.6, A0A251SI69, A0A251SLG2, A0A251SZD0, A0A251SZU8, A0A251T095, GLUR2, A0A251TKV4, ATGLR2.3, A0A251TN36, A0A251TPM7, NDL1, A0A251TW89, A0A251TXM5, NDL2, A0A251UIA2, A0A251UU78, A0A251V4A9, A0A251V9H4, A0A251VCZ6, A0A251VR30, A0A251VTG7, A0A251VTH7 -> Ligand-gated ion channel, and Ndr family
A0A251RR26, A0A251RRT1, ATGLR3.6, A0A251SI69, A0A251SZU8, A0A251T095, GLUR2, A0A251TKV4, ATGLR2.3, NDL1, A0A251TXM5, NDL2, A0A251UIA2, A0A251UU78, A0A251V4A9, A0A251VR30, A0A251VTG7, A0A251VTH7 -> Eukaryotic homologues of bacterial periplasmic substrate binding proteins., and Ndr family
ATGLR3.6, A0A251SI69, A0A251SZU8, A0A251TXM5, A0A251UU78 -> Eukaryotic homologues of bacterial periplasmic substrate binding proteins., and BTB/POZ domain-containing protein AtSIBP1-like
A0A251S6H8, A0A251SM99, SGT1, SGT1A, HSP81-2, A0A251VSR9 -> SGS domain , and Co-chaperone protein p23-like
A0A251RR26, A0A251T095, A0A251UIA2, A0A251VR30, A0A251VTH7 -> Ligated ion channel L-glutamate- and glycine-binding site, and Ndr family
A0A251SLG2, A0A251SZD0, A0A251TW89, A0A251V9H4, A0A251VCZ6 -> Plant glutamate receptor, periplasmic ligand-binding domain, and Zinc finger protein WIP
A0A251SGP8, A0A251SI77, A0A251T2P0, A0A251T641, A0A251TFF6, A0A251TLG0, A0A251TLG9, A0A251TS79, A0A251TSC2, A0A251TSD5, A0A251U6Q8, A0A251UDQ7, A0A251UMZ7, A0A251VRK0 -> Ligand-gated ion channel, and Afadin/alpha-actinin-binding
A0A251SGP8, A0A251TLG0, A0A251TLG9, A0A251TSD5, A0A251UDQ7, A0A251UMZ7, A0A251VRK0 -> Ligand-gated ion channel
A0A251RM60, A0A251RPD5, A0A251RQR2, A0A251RT90, CHI4, A0A251RWQ5, A0A251S349, A0A251S8X0, A0A251S946, RALFL34, A0A251SDM7, A0A251SE69, A0A251SES3, A0A251SRT5, SMAP2, A0A251T4U3, A0A251TDJ4, A0A251TLH3, ATGLR3.4, A0A251TQ62, CNGC18, A0A251U3M6, A0A251U4E7, ATGLR1.3, A0A251UAH8, A0A251UI43, A0A251UJY4, ATGLR3.3, A0A251UL81, A0A251UMG8, A0A251URR7, ATGLR3.5, GLR5, A0A251VA90, CHI4-2, A0A251VD00, A0A251VK63, A0A251VMM5, A0A251VSI8, A0A251VSL3 -> Mixed, incl. Glutamate receptor activity, and Eukaryotic aspartyl protease
A0A251RM60, A0A251RQR2, A0A251RT90, CHI4, A0A251RWQ5, A0A251S349, A0A251S8X0, A0A251S946, RALFL34, A0A251SDM7, A0A251SE69, A0A251SES3, SMAP2, A0A251T4U3, A0A251TLH3, ATGLR3.4, A0A251TQ62, CNGC18, A0A251U3M6, ATGLR1.3, A0A251UAH8, A0A251UI43, A0A251UJY4, ATGLR3.3, A0A251UL81, A0A251UMG8, A0A251URR7, ATGLR3.5, GLR5, CHI4-2, A0A251VK63, A0A251VMM5 -> Mixed, incl. Ionotropic glutamate receptor, plant, and Eukaryotic aspartyl protease
A0A251RM60, A0A251RQR2, CHI4, A0A251RWQ5, A0A251S8X0, A0A251S946, A0A251SES3, A0A251TLH3, ATGLR3.4, A0A251TQ62, CNGC18, A0A251U3M6, ATGLR1.3, A0A251UAH8, A0A251UI43, ATGLR3.3, A0A251UL81, A0A251UMG8, A0A251URR7, ATGLR3.5, GLR5, CHI4-2, A0A251VK63, A0A251VMM5 -> Mixed, incl. Ionotropic glutamate receptor, plant, and Chitin-binding, type 1, conserved site
CHI4, A0A251RWQ5, A0A251S8X0, A0A251S946, A0A251SES3, A0A251TLH3, ATGLR3.4, A0A251TQ62, CNGC18, A0A251U3M6, ATGLR1.3, A0A251UI43, ATGLR3.3, A0A251UL81, A0A251URR7, ATGLR3.5, GLR5, CHI4-2, A0A251VMM5 -> Mixed, incl. Eukaryotic homologues of bacterial periplasmic substrate binding proteins., and Chitin-binding, type 1, conserved site
A0A251S8X0, A0A251S946, A0A251SES3, A0A251TLH3, A0A251TQ62, CNGC18, A0A251U3M6, A0A251UI43, A0A251URR7, GLR5, A0A251VMM5 -> Mixed, incl. Ligand-gated ion channel, and Aspartyl protease
A0A251S946, A0A251SES3, A0A251TQ62, A0A251U3M6, A0A251UI43, A0A251URR7 -> Mixed, incl. Aspartyl protease, and Eukaryotic aspartyl protease
CHI4, ATGLR1.3, ATGLR3.3, ATGLR3.5, CHI4-2 -> Chitin-binding, type 1, conserved site, and Eukaryotic homologues of bacterial periplasmic substrate binding proteins.
A0A251RT90, A0A251S349, RALFL34, SMAP2, A0A251T4U3 -> Rapid ALkalinization Factor, and CND41-like
A0A251TDJ4, A0A251U4E7, A0A251VA90, A0A251VSI8, A0A251VSL3 -> Respiratory chain complex III assembly, and Glutamate receptor activity
SQN, A0A251SUG0, A0A251T6K9, A0A251TVT4, A0A251U6R5, A0A251V9N0 -> Mixed, incl. Response to chlorate, and Vegetative phase change
A0A251RN13, A0A251RNK3, A0A251RNX9, A0A251RPU3, A0A251RVG6, A0A251S0P3, A0A251S1A3, A0A251S2C9, A0A251S525, A0A251SDF1, A0A251SIT9, A0A251SJ87, A0A251SQ92, A0A251SQF7, A0A251SQQ8, A0A251SS90, A0A251SZE0, A0A251T4M7, A0A251TFM1, A0A251TZF0, A0A251U4E2, A0A251ULC2, A0A251UM55, A0A251UMQ3, A0A251UP90, A0A251URP9, A0A251US79, A0A251USH1, A0A251UVQ8, A0A251VAZ0, A0A251VB30, A0A251VEG8, A0A251VFB3, A0A251VFW1, A0A251VI34, A0A251VNA6, A0A251VS01 -> Mixed, incl. Protein of unknown function DUF3675, and Domain unknown function DUF295
A0A251RN13, A0A251RNK3, A0A251RVG6, A0A251SIT9, A0A251SJ87, A0A251SQF7, A0A251SQQ8, A0A251SS90, A0A251T4M7, A0A251UM55, A0A251US79, A0A251UVQ8, A0A251VAZ0, A0A251VB30, A0A251VEG8 -> Mixed, incl. Protein of unknown function DUF3675, and F-box protein AUF1-like
A0A251RN13, A0A251RNK3, A0A251SJ87, A0A251SQQ8, A0A251VEG8 -> Protein of unknown function DUF3675, and F-box protein AUF1-like
